Amino sugar and nucleotide sugar metabolism - Hibiscus syriacus (Rose-of-Sharon)
KEGG pathway hsyr00520
Organism: Hibiscus syriacus (Rose-of-Sharon) (Eukaryotes > Plants > Eudicots > Mallow family)
Derived from the reference map by orthology, which does not show that the pathway is active here.
Class: Metabolism > Glycan biosynthesis and metabolism

UDP-GlcNAc biosynthesis, eukaryotes, Fru-6P => UDP-GlcNAc (module M00892, complete in this genome)
1) D-Fructose 6-phosphate => D-Glucosamine 6-phosphate. L-Glutamine + D-Fructose 6-phosphate <=> L-Glutamate + D-Glucosamine 6-phosphate (R00768, EC 2.6.1.16). Catalysed by glutamine---fructose-6-phosphate transaminase (isomerizing): 120143003, 120187996, 120200359.
2) D-Glucosamine 6-phosphate => N-Acetyl-D-glucosamine 6-phosphate. Acetyl-CoA + D-Glucosamine 6-phosphate <=> CoA + N-Acetyl-D-glucosamine 6-phosphate (R02058, EC 2.3.1.4). Catalysed by glucosamine-phosphate N-acetyltransferase: 120113764, 120116821.
3) N-Acetyl-D-glucosamine 6-phosphate <=> N-Acetyl-alpha-D-glucosamine 1-phosphate (R08193, EC 5.4.2.3). Catalysed by phosphoacetylglucosamine mutase: 120127645, 120155435.
4) N-Acetyl-alpha-D-glucosamine 1-phosphate => UDP-N-acetyl-alpha-D-glucosamine. UTP + N-Acetyl-alpha-D-glucosamine 1-phosphate <=> Diphosphate + UDP-N-acetyl-alpha-D-glucosamine (R00416, EC 2.7.7.23). Catalysed by UDP-N-acetylglucosamine/UDP-N-acetylgalactosamine diphosphorylase: 120178003, 120189954, 120209924.

UDP-Glc biosynthesis, Glc => UDP-Glc (module M00549, complete in this genome)
1) alpha-D-Glucose => alpha-D-Glucose 6-phosphate. ATP + alpha-D-Glucose <=> ADP + alpha-D-Glucose 6-phosphate (R01786, EC 2.7.1.1). Catalysed by hexokinase: 120117495, 120133330, 120137552, 120140767, 120162549, 120164737, 120166331, 120168977, 120169916, 120212320.
2) alpha-D-Glucose 6-phosphate <=> D-Glucose 1-phosphate. D-Glucose 1-phosphate <=> alpha-D-Glucose 6-phosphate (R00959, EC 5.4.2.2). Catalysed by phosphoglucomutase: 120125937, 120150480, 120179525, 120181947, 120210823, 120211954.
3) D-Glucose 1-phosphate <=> UDP-glucose. UTP + D-Glucose 1-phosphate <=> Diphosphate + UDP-glucose (R00289, EC 2.7.7.64, 2.7.7.9). Catalysed by UTP--glucose-1-phosphate uridylyltransferase: 120130252, 120139017, 120165654, 120171497, 120197098, 120208193, 120209046; UDP-sugar pyrophosphorylase: 120207178.

UDP-Xyl/L-Ara biosynthesis, UDP-Glc => UDP-Xyl => UDP-L-Ala (module M00997, complete in this genome)
1) UDP-glucose => UDP-glucuronate. UDP-glucose + H2O + 2 NAD+ <=> UDP-glucuronate + 2 NADH + 2 H+ (R00286, EC 1.1.1.22). Catalysed by UDPglucose 6-dehydrogenase: 120118193, 120122877, 120130880, 120132887, 120140837, 120156415, 120170526, 120184353, 120193435, 120203767, 120208391.
2) UDP-glucuronate => UDP-D-xylose. UDP-glucuronate <=> UDP-D-xylose + CO2 (R01384, EC 4.1.1.35). Catalysed by UDP-glucuronate decarboxylase: 120119254, 120125978, 120127449, 120133065, 120135358, 120135723, 120137184, 120141262, 120141993, 120143756, 120146146, 120158287, 120158393, 120160002, 120165364, 120173621, 120174521, 120174939, 120180531, 120207496, 120218376, 120219023; UDP-apiose/xylose synthase: 120115291, 120116373, 120129616, 120142172, 120150293, 120161626, 120184433.
3) UDP-D-xylose <=> UDP-L-arabinose. UDP-L-arabinose <=> UDP-D-xylose (R01473, EC 5.1.3.5). Catalysed by UDP-arabinose 4-epimerase: 120147237, 120156160, 120174842, 120193198, 120196089, 120204120, 120214174.

GDP-Man biosynthesis, Man => GDP-Man (module M01015, complete in this genome)
1) D-Mannose => D-Mannose 6-phosphate. ATP + D-Mannose <=> ADP + D-Mannose 6-phosphate (R01326, EC 2.7.1.1). Catalysed by hexokinase: 120117495, 120133330, 120137552, 120140767, 120162549, 120164737, 120166331, 120168977, 120169916, 120212320.
2) D-Mannose 6-phosphate <=> D-Mannose 1-phosphate (R01818, EC 5.4.2.8). Catalysed by phosphomannomutase: 120127426, 120131192, 120207212.
3) D-Mannose 1-phosphate <=> GDP-mannose. GTP + D-Mannose 1-phosphate <=> Diphosphate + GDP-mannose (R00885, EC 2.7.7.13). Catalysed by mannose-1-phosphate guanylyltransferase: 120115408, 120117284, 120118616, 120140077, 120143164, 120172681, 120176430, 120185001, 120213325.

UDP-L-Ara biosynthesis, L-Ala => UDP-L-Ala (module M00998, complete in this genome)
1) L-Arabinose => beta-L-Arabinose 1-phosphate. ATP + L-Arabinose <=> ADP + beta-L-Arabinose 1-phosphate (R01754, EC 2.7.1.46). Catalysed by L-arabinokinase: 120182358.
2) beta-L-Arabinose 1-phosphate <=> UDP-L-arabinose. UTP + beta-L-Arabinose 1-phosphate <=> Diphosphate + UDP-L-arabinose (R03077, EC 2.7.7.64). Catalysed by UDP-sugar pyrophosphorylase: 120207178.

UDP-GlcA biosynthesis, myo-inositol => GlcA => UDP-GlcA (module M00994, complete in this genome)
1) myo-Inositol => D-Glucuronate. myo-Inositol + Oxygen <=> D-Glucuronate + H2O (R01184, EC 1.13.99.1). Catalysed by inositol oxygenase: 120121967, 120131413, 120154651, 120186224, 120192310, 120193492, 120203744.
2) D-Glucuronate => D-Glucuronate 1-phosphate. ATP + D-Glucuronate <=> ADP + D-Glucuronate 1-phosphate (R01476, EC 2.7.1.43). Catalysed by glucuronokinase: 120123625, 120123687, 120136491.
3) D-Glucuronate 1-phosphate <=> UDP-glucuronate. UTP + D-Glucuronate 1-phosphate <=> Diphosphate + UDP-glucuronate (R01381, EC 2.7.7.64). Catalysed by UDP-sugar pyrophosphorylase: 120207178.

GDP-L-Fuc biosynthesis, L-Fuc => GDP-L-Fuc (module M01001, complete in this genome)
1) L-Fucose => L-Fucose 1-phosphate. ATP + L-Fucose <=> ADP + L-Fucose 1-phosphate (R03161, EC 2.7.1.52). Catalysed by fucokinase / fucose-1-phosphate guanylyltransferase: 120131206.
2) L-Fucose 1-phosphate <=> GDP-L-fucose. GTP + L-Fucose 1-phosphate <=> Diphosphate + GDP-L-fucose (R01951, EC 2.7.7.30). Catalysed by fucokinase / fucose-1-phosphate guanylyltransferase: 120131206.

Further reactions
* N-Acetyl-alpha-D-galactosamine 1-phosphate <=> UDP-N-acetyl-D-galactosamine. UTP + N-Acetyl-alpha-D-galactosamine 1-phosphate <=> Diphosphate + UDP-N-acetyl-D-galactosamine (R10183, EC 2.7.7.83). Catalysed by UDP-N-acetylglucosamine/UDP-N-acetylgalactosamine diphosphorylase: 120178003, 120189954, 120209924.
* N-Acetyl-D-glucosamine => N-Acetyl-D-glucosamine 6-phosphate. ATP + N-Acetyl-D-glucosamine <=> ADP + N-Acetyl-D-glucosamine 6-phosphate (R01201, EC 2.7.1.59). Catalysed by N-acetylglucosamine kinase: 120162913, 120187884, 120195722.
* D-Fructose 6-phosphate <=> D-Mannose 6-phosphate. D-Mannose 6-phosphate <=> D-Fructose 6-phosphate (R00772, EC 5.3.1.8). Catalysed by mannose-6-phosphate isomerase: 120119726, 120144717, 120177064, 120186409, 120190046, 120196632, 120199155, 120199946.
* alpha-D-Galactose 1-phosphate <=> UDP-alpha-D-galactose. UDP-glucose + alpha-D-Galactose 1-phosphate <=> D-Glucose 1-phosphate + UDP-alpha-D-galactose (R00955, EC 2.7.7.12). Catalysed by UDPglucose--hexose-1-phosphate uridylyltransferase: 120213536.
* UDP-glucuronate <=> UDP-D-galacturonate (R01385, EC 5.1.3.6). Catalysed by UDP-glucuronate 4-epimerase: 120128290, 120129633, 120136024, 120136680, 120140060, 120141088, 120157892, 120161149, 120161916, 120171984, 120173965, 120188915, 120192649, 120199575, 120201377, 120208426, 120214278, 120215522, 120218202.
* UDP-glucose <=> UDP-alpha-D-galactose (R00291, EC 5.1.3.2). Catalysed by UDP-glucose 4-epimerase: 120117411, 120143169, 120146348, 120158596, 120183213, 120191913, 120198791.
* Chitin => N-Acetyl-D-glucosamine. Chitin + H2O <=> N-Acetyl-D-glucosamine + Chitin (R01206, EC 3.2.1.14). Catalysed by chitinase: 120117820, 120121038, 120125964, 120132032, 120135230, 120135232, 120139634, 120139636, 120149901, 120153454, 120153480, 120155449, 120161239, 120164191, 120167565, 120169245, 120182510, 120184035, 120191690, 120191712, 120197371, 120198461, 120206433, 120206616, 120206617, 120206760, 120211896, 120211971, 120213637, 120216132; basic endochitinase B: 120123214, 120145522, 120147080, 120147929, 120151413, 120161706, 120162991, 120163044, 120171412, 120171413, 120192629, 120197099, 120199903, 120214699, 120214742, 120214744.
* D-Glucosamine => D-Glucosamine 6-phosphate. ATP + D-Glucosamine <=> ADP + D-Glucosamine 6-phosphate (R01961, EC 2.7.1.1). Catalysed by hexokinase: 120117495, 120133330, 120137552, 120140767, 120162549, 120164737, 120166331, 120168977, 120169916, 120212320.
* Chitin => Chitobiose. Chitin + H2O <=> Chitobiose + Chitin (R02334, EC 3.2.1.14). Catalysed by chitinase: 120117820, 120121038, 120125964, 120132032, 120135230, 120135232, 120139634, 120139636, 120149901, 120153454, 120153480, 120155449, 120161239, 120164191, 120167565, 120169245, 120182510, 120184035, 120191690, 120191712, 120197371, 120198461, 120206433, 120206616, 120206617, 120206760, 120211896, 120211971, 120213637, 120216132; basic endochitinase B: 120123214, 120145522, 120147080, 120147929, 120151413, 120161706, 120162991, 120163044, 120171412, 120171413, 120192629, 120197099, 120199903, 120214699, 120214742, 120214744.
* Chitobiose => N-Acetyl-D-glucosamine. Chitobiose + H2O <=> 2 N-Acetyl-D-glucosamine (R00022, EC 3.2.1.52). Catalysed by hexosaminidase: 120153695, 120155016, 120156182, 120185441, 120187327, 120189710, 120206980.
* alpha-D-Glucose 6-phosphate <=> beta-D-Fructose 6-phosphate (R02740, EC 5.3.1.9). Catalysed by glucose-6-phosphate isomerase: 120138947, 120154291, 120160851, 120176319, 120191049, 120193921, 120195320, 120198243.
* alpha-D-Glucose 6-phosphate <=> D-Fructose 6-phosphate (R13199, EC 5.3.1.9). Catalysed by glucose-6-phosphate isomerase: 120138947, 120154291, 120160851, 120176319, 120191049, 120193921, 120195320, 120198243.
* D-Glucose 1-phosphate <=> ADP-glucose. ATP + D-Glucose 1-phosphate <=> Diphosphate + ADP-glucose (R00948, EC 2.7.7.27). Catalysed by glucose-1-phosphate adenylyltransferase: 120119973, 120139111, 120151218, 120152245, 120164702, 120167557, 120167751, 120172994, 120175253, 120178188, 120179172, 120183545, 120186281, 120188523, 120190180, 120191732, 120203402, 120219221.
* UDP-glucose => UDP-6-sulfoquinovose. UDP-glucose + Sulfite <=> UDP-6-sulfoquinovose + H2O (R05775, EC 3.13.1.1). Catalysed by UDP-sulfoquinovose synthase: 120156830, 120166510.
* UDP-glucuronate => UDP-apiose. UDP-glucuronate <=> UDP-apiose + CO2 (R01386). Catalysed by UDP-apiose/xylose synthase: 120115291, 120116373, 120129616, 120142172, 120150293, 120161626, 120184433.
* UDP-D-xylose => 1,4-beta-D-Xylan. UDP-D-xylose + 1,4-beta-D-Xylan <=> UDP + 1,4-beta-D-Xylan (R03928, EC 2.4.2.24). Catalysed by 1,4-beta-D-xylan synthase: 120120232, 120188911.
* 1,4-beta-D-Xylan => D-Xylose. D-Xylose + 1,4-beta-D-Xylan <=> 1,4-beta-D-Xylan + H2O (R01433, EC 3.2.1.37). Catalysed by xylan 1,4-beta-xylosidase: 120115888, 120150901, 120175585, 120176413, 120188383, 120214964.
* UDP-L-arabinose <=> UDP-L-arabinofuranose (R09009, EC 5.4.99.30). Catalysed by reversibly glycosylated polypeptide / UDP-arabinopyranose mutase: 120113975, 120119716, 120123370, 120132570, 120133465, 120135832, 120140693, 120151678, 120151989, 120155065, 120160348, 120161373, 120162269, 120170541, 120177675, 120190023, 120201567, 120206929, 120215948.
* Arabinan => L-Arabinose. Arabinan + H2O <=> Arabinan + L-Arabinose (R01762, EC 3.2.1.55). Catalysed by alpha-L-arabinofuranosidase: 120135501, 120155599, 120155679.
* GDP-mannose <=> GDP-L-galactose (R00889, EC 5.1.3.18). Catalysed by GDP-D-mannose 3', 5'-epimerase: 120113854, 120150411, 120154233, 120183126.
* GDP-mannose <=> GDP-L-gulose (R07672, EC 5.1.3.18). Catalysed by GDP-D-mannose 3', 5'-epimerase: 120113854, 120150411, 120154233, 120183126.
* alpha-D-Galactose 1-phosphate <=> UDP-alpha-D-galactose. UTP + alpha-D-Galactose 1-phosphate <=> Diphosphate + UDP-alpha-D-galactose (R00502, EC 2.7.7.64). Catalysed by UDP-sugar pyrophosphorylase: 120207178.
* 1-Phospho-alpha-D-galacturonate => D-Galacturonate. ATP + D-Galacturonate <=> ADP + 1-Phospho-alpha-D-galacturonate (R01980, EC 2.7.1.44). Catalysed by galacturonokinase: 120175631, 120182191.
* UDP-D-galacturonate => Pectin. n UDP-D-galacturonate <=> n UDP + Pectin (R05191, EC 2.4.1.43). Catalysed by alpha-1,4-galacturonosyltransferase: 120119966, 120120988, 120128120, 120129194, 120130573, 120130934, 120134993, 120136097, 120136102, 120137224, 120138817, 120140691, 120144819, 120146962, 120150801, 120151788, 120152405, 120153814, 120158246, 120161155, 120161335, 120161363, 120163953, 120165931, 120171209, 120174434, 120181323, 120183067, 120183148, 120184054, 120188416, 120188703, 120190651, 120190773, 120198689, 120200214, 120216122.
* D-Fructose => D-Fructose 6-phosphate. ATP + D-Fructose <=> ADP + D-Fructose 6-phosphate (R00760, EC 2.7.1.1, 2.7.1.4). Catalysed by hexokinase: 120117495, 120133330, 120137552, 120140767, 120162549, 120164737, 120166331, 120168977, 120169916, 120212320; fructokinase: 120125913, 120130480, 120134978, 120154078, 120171022, 120176428, 120182850, 120198426, 120198433, 120206613, 120208051, 120212186, 120212701, 120213793.
* alpha-D-Xylose 1-phosphate <=> UDP-D-xylose. UTP + alpha-D-Xylose 1-phosphate <=> Diphosphate + UDP-D-xylose (R01471, EC 2.7.7.64). Catalysed by UDP-sugar pyrophosphorylase: 120207178.
* N-Acetyl-D-galactosamine => N-Acetyl-alpha-D-galactosamine 1-phosphate. N-Acetyl-D-galactosamine + ATP <=> N-Acetyl-alpha-D-galactosamine 1-phosphate + ADP (R08967, EC 2.7.1.157). Catalysed by N-acetylgalactosamine kinase: 120159048, 120176062, 120202534.

Compounds on the reference map, across all species
UDP-glucose; D-Glucose; UDP-N-acetyl-alpha-D-glucosamine; UDP-alpha-D-galactose; D-Fructose 6-phosphate; D-Fructose; GDP-mannose; D-Glucose 1-phosphate; N-Acetyl-D-glucosamine; D-Mannose; UDP-glucuronate; D-Xylose; UDP-D-xylose; D-Glucuronate; UDP-N-acetyl-D-galactosamine; D-Arabinose; L-Arabinose; alpha-D-Glucose; D-Mannose 6-phosphate; GDP-L-fucose; D-Glucosamine; D-Galacturonate; D-Glucosamine 6-phosphate; N-Acetyl-D-glucosamine 6-phosphate; GDP-glucose; alpha-D-Galactose 1-phosphate; Chitin; ADP-glucose; CDP-glucose; UDP-D-galacturonate; D-Mannose 1-phosphate; N-Acetyl-D-mannosamine; alpha-D-Glucose 6-phosphate; Pectin; Chitosan; dTDP-glucose; UDP-L-arabinose; GDP-D-mannuronate; alpha-D-Galactose; L-Fucose; UDP-N-acetylmuramate; N-Acetyl-D-galactosamine; UDP-N-acetyl-D-mannosamine; UDP-apiose; Chitobiose; D-Galactosamine; GDP-L-galactose; 1,4-beta-D-Xylan; Arabinan; N-Acetylmuramate; L-Fucose 1-phosphate; UDP-alpha-D-galactofuranose; alpha-D-Xylose 1-phosphate; beta-L-Arabinose 1-phosphate; 1-Phospho-alpha-D-galacturonate; N-Acetyl-D-mannosamine 6-phosphate; N-Acetyl-alpha-D-glucosamine 1-phosphate; UDP-N-acetyl-3-(1-carboxyvinyl)-D-glucosamine; D-Glucuronate 1-phosphate; D-Glucosaminide; alpha-D-Glucosamine 1-phosphate; N-Acetyl-D-galactosamine 6-phosphate; D-Galactosamine 6-phosphate; UDP-6-sulfoquinovose; GDP-L-gulose; alpha-D-Arabinopyranose 1-phosphate; N-Acetylmuramic acid 6-phosphate; GDP-D-arabinopyranose; N-Acetyl-alpha-D-galactosamine 1-phosphate; UDP-L-arabinofuranose; 1,6-Anhydro-N-acetyl-beta-muramate; N-Acetylmuramic acid alpha-1-phosphate; alpha-D-Galactosamine 1-phosphate

Modules complete in this genome
* UDP-Glc biosynthesis, Glc => UDP-Glc (M00549)
* UDP-GlcNAc biosynthesis, eukaryotes, Fru-6P => UDP-GlcNAc (M00892)
* UDP-L-Ara biosynthesis, L-Ala => UDP-L-Ala (M00998)
* UDP-Xyl/L-Ara biosynthesis, UDP-Glc => UDP-Xyl => UDP-L-Ala (M00997)
* UDP-GlcA/GalA biosynthesis, UDP-Glc => UDP-GlcA => UDP-GalA (M00999)
* UDP-GlcA biosynthesis, myo-inositol => GlcA => UDP-GlcA (M00994)
* UDP-GlcNAc biosynthesis, GlcNAc => UDP-GlcNAc (M01003)
* GDP-Man biosynthesis, Man => GDP-Man (M01015)
* GDP-L-Fuc biosynthesis, L-Fuc => GDP-L-Fuc (M01001)
* GDP-Man biosynthesis, Fru-6P => GDP-Man (M01000)

Related pathways
* Glycolysis / Gluconeogenesis; Pentose and glucuronate interconversions; Fructose and mannose metabolism; Galactose metabolism; Ascorbate and aldarate metabolism; Starch and sucrose metabolism; N-Glycan biosynthesis; Lipopolysaccharide biosynthesis; Biosynthesis of various nucleotide sugars
